A KEGG organism pathway
Organism: Methylosinus trichosporium (Prokaryotes > Bacteria > Alphaproteobacteria > Methylosinus)
Derived from the reference map by orthology, which does not show that the pathway is active here.

Reaction sequence 1 (genes listed for only part of it)
Step 1: D-Glyceraldehyde 3-phosphate + Pyruvate <=> 1-Deoxy-D-xylulose 5-phosphate. Pyruvate + D-Glyceraldehyde 3-phosphate <=> 1-Deoxy-D-xylulose 5-phosphate + CO2 (R05636, EC 2.2.1.7). Catalysed by 1-deoxy-D-xylulose-5-phosphate synthase: CQW49_09220.
Step 2: 1-Deoxy-D-xylulose 5-phosphate => 2-C-Methyl-D-erythritol 4-phosphate. 2-C-Methyl-D-erythritol 4-phosphate + NADP+ <=> 1-Deoxy-D-xylulose 5-phosphate + NADPH + H+ (R05688, EC 1.1.1.267). Catalysed by 1-deoxy-D-xylulose-5-phosphate reductoisomerase: CQW49_00455.
Step 3: 2-C-Methyl-D-erythritol 4-phosphate => 4-(Cytidine 5'-diphospho)-2-C-methyl-D-erythritol. 2-C-Methyl-D-erythritol 4-phosphate + CTP <=> 4-(Cytidine 5'-diphospho)-2-C-methyl-D-erythritol + Diphosphate (R05633, EC 2.7.7.60). Catalysed by 2-C-methyl-D-erythritol 4-phosphate cytidylyltransferase / 2-C-methyl-D-erythritol 2,4-cyclodiphosphate synthase: ispDF (CQW49_01675).
Step 4: 4-(Cytidine 5'-diphospho)-2-C-methyl-D-erythritol => 2-Phospho-4-(cytidine 5'-diphospho)-2-C-methyl-D-erythritol. 4-(Cytidine 5'-diphospho)-2-C-methyl-D-erythritol + ATP <=> 2-Phospho-4-(cytidine 5'-diphospho)-2-C-methyl-D-erythritol + ADP (R05634, EC 2.7.1.148). Catalysed by 4-diphosphocytidyl-2-C-methyl-D-erythritol kinase: CQW49_19125.
Step 5: 2-Phospho-4-(cytidine 5'-diphospho)-2-C-methyl-D-erythritol => 2-C-Methyl-D-erythritol 2,4-cyclodiphosphate. 2-Phospho-4-(cytidine 5'-diphospho)-2-C-methyl-D-erythritol <=> 2-C-Methyl-D-erythritol 2,4-cyclodiphosphate + CMP (R05637, EC 4.6.1.12). Catalysed by 2-C-methyl-D-erythritol 4-phosphate cytidylyltransferase / 2-C-methyl-D-erythritol 2,4-cyclodiphosphate synthase: ispDF.
Step 6: 2-C-Methyl-D-erythritol 2,4-cyclodiphosphate => 1-Hydroxy-2-methyl-2-butenyl 4-diphosphate. 2-C-Methyl-D-erythritol 2,4-cyclodiphosphate + 2 Reduced ferredoxin <=> 1-Hydroxy-2-methyl-2-butenyl 4-diphosphate + H2O + 2 Oxidized ferredoxin (R08689, EC 1.17.7.1). Catalysed by (E)-4-hydroxy-3-methylbut-2-enyl-diphosphate synthase: CQW49_12305. Alternatively: 1-Hydroxy-2-methyl-2-butenyl 4-diphosphate + H2O + Oxidized flavodoxin <=> 2-C-Methyl-D-erythritol 2,4-cyclodiphosphate + Reduced flavodoxin (R10859, EC 1.17.7.3). Catalysed by (E)-4-hydroxy-3-methylbut-2-enyl-diphosphate synthase: CQW49_12305.
Step 7: 1-Hydroxy-2-methyl-2-butenyl 4-diphosphate => Isopentenyl diphosphate. 1-Hydroxy-2-methyl-2-butenyl 4-diphosphate + 2 Reduced ferredoxin + 2 H+ <=> Isopentenyl diphosphate + 2 Oxidized ferredoxin + H2O (R05884, EC 1.17.7.4). Catalysed by 4-hydroxy-3-methylbut-2-en-1-yl diphosphate reductase: CQW49_17525.
Step 8: Isopentenyl diphosphate <=> Dimethylallyl diphosphate. Reaction R01123. No gene is listed for this step.

Reaction sequence 2 (genes listed for only part of it)
Step 1: Dimethylallyl diphosphate + Isopentenyl diphosphate => Geranyl diphosphate. Dimethylallyl diphosphate + Isopentenyl diphosphate <=> Diphosphate + Geranyl diphosphate (R01658, EC 2.5.1.1). Catalysed by farnesyl diphosphate synthase: CQW49_16515.
Step 2: Geranyl diphosphate + Isopentenyl diphosphate => trans,trans-Farnesyl diphosphate. Geranyl diphosphate + Isopentenyl diphosphate <=> Diphosphate + trans,trans-Farnesyl diphosphate (R02003, EC 2.5.1.10). Catalysed by farnesyl diphosphate synthase: CQW49_16515.
Step 3: trans,trans-Farnesyl diphosphate + Isopentenyl diphosphate => Geranylgeranyl diphosphate. Reaction R02061. No gene is listed for this step.

Further reactions
- Acetyl-CoA <=> Acetoacetyl-CoA. 2 Acetyl-CoA <=> CoA + Acetoacetyl-CoA (R00238, EC 2.3.1.9). Catalysed by acetyl-CoA C-acetyltransferase: CQW49_12930, CQW49_15495, CQW49_17750.
- 1-Hydroxy-2-methyl-2-butenyl 4-diphosphate => Dimethylallyl diphosphate. Dimethylallyl diphosphate + 2 Oxidized ferredoxin + H2O <=> 1-Hydroxy-2-methyl-2-butenyl 4-diphosphate + 2 Reduced ferredoxin + 2 H+ (R08210, EC 1.17.7.4). Catalysed by 4-hydroxy-3-methylbut-2-en-1-yl diphosphate reductase: CQW49_17525.
- trans,trans-Farnesyl diphosphate => di-trans,poly-cis-Undecaprenyl diphosphate. trans,trans-Farnesyl diphosphate + 8 Isopentenyl diphosphate <=> di-trans,poly-cis-Undecaprenyl diphosphate + 8 Diphosphate (R06447, EC 2.5.1.31). Catalysed by undecaprenyl diphosphate synthase: CQW49_00445.
- trans,trans-Farnesyl diphosphate => all-trans-Octaprenyl diphosphate. trans,trans-Farnesyl diphosphate + 5 Isopentenyl diphosphate <=> all-trans-Octaprenyl diphosphate + 5 Diphosphate (R09248, EC 2.5.1.90). Catalysed by octaprenyl-diphosphate synthase: CQW49_18820.
- S-Farnesyl protein => Protein C-terminal S-farnesyl-L-cysteine. S-Farnesyl protein + H2O <=> Protein C-terminal S-farnesyl-L-cysteine + Peptide (R09845, EC 3.4.24.84). Catalysed by STE24 endopeptidase: CQW49_09295.

Compounds on the reference map, across all species
Pyruvate; Acetyl-CoA; D-Glyceraldehyde 3-phosphate; Isopentenyl diphosphate; Dimethylallyl diphosphate; Acetoacetyl-CoA; Geranyl diphosphate; Geranylgeranyl diphosphate; (S)-3-Hydroxy-3-methylglutaryl-CoA; (R)-Mevalonate; trans,trans-Farnesyl diphosphate; (R)-5-Phosphomevalonate; (2E,6E)-Farnesol; (R)-5-Diphosphomevalonate; all-trans-Hexaprenyl diphosphate; cis-1,4-Polyisoprene; 2-trans,6-trans-Farnesal; all-trans-Nonaprenyl diphosphate; all-trans-Octaprenyl diphosphate; all-trans-Heptaprenyl diphosphate; all-trans-Pentaprenyl diphosphate; Protein C-terminal S-farnesyl-L-cysteine; di-trans,poly-cis-Undecaprenyl diphosphate; Protein C-terminal S-farnesyl-L-cysteine methyl ester; Phytyl diphosphate; ditrans,polycis-Polyprenyl diphosphate; Polyprenol; 2-C-Methyl-D-erythritol 4-phosphate; 4-(Cytidine 5'-diphospho)-2-C-methyl-D-erythritol; 2-Phospho-4-(cytidine 5'-diphospho)-2-C-methyl-D-erythritol; 1-Deoxy-D-xylulose 5-phosphate; 2-C-Methyl-D-erythritol 2,4-cyclodiphosphate; 1-Hydroxy-2-methyl-2-butenyl 4-diphosphate; Isoprene; 2-cis,6-trans-Farnesyl diphosphate; all-trans-Decaprenyl diphosphate; trans,octacis-Decaprenyl diphosphate; Farnesylcysteine; 2-cis,6-cis-Farnesyl diphosphate; tritrans,heptacis-Undecaprenyl diphosphate; trans,polycis-Polyprenyl diphosphate; S-Farnesyl protein; trans,trans-Farnesyl phosphate; Isopentenyl phosphate; (R)-Mevalonate 3-phosphate; (R)-Mevalonate 3,5-bisphosphate; trans-Anhydromevalonate 5-phosphate

Name of this pathway: Terpenoid backbone biosynthesis - Methylosinus trichosporium
KEGG pathway mtw00900
Class: Metabolism > Metabolism of terpenoids and polyketides

Terpenoids, also known as isoprenoids, are a large class of natural products consisting of isoprene (C5) units. There are two biosynthetic pathways, the mevalonate pathway and the non-mevalonate pathway or the MEP/DOXP pathway, for the terpenoid building blocks: isopentenyl diphosphate (IPP) and dimethylallyl diphosphate (DMAPP). The action of prenyltransferases then generates higher-order building blocks: geranyl diphosphate (GPP), farsenyl diphosphate (FPP), and geranylgeranyl diphosphate (GGPP), which are the precursors of monoterpenoids (C10), sesquiterpenoids (C15), and diterpenoids (C20), respectively. Condensation of these building blocks gives rise to the precursors of sterols (C30) and carotenoids (C40). The MEP/DOXP pathway is absent in higher animals and fungi, but in green plants the MEP/DOXP and mevalonate pathways co-exist in separate cellular compartments. The MEP/DOXP pathway, operating in the plastids, is responsible for the formation of essential oil monoterpenes and linalyl acetate, some sesquiterpenes, diterpenes, and carotenoids and phytol. The mevalonate pathway, operating in the cytosol, gives rise to triterpenes, sterols, and most sesquiterpenes.

Related pathways
- Glycolysis / Gluconeogenesis; Ubiquinone and other terpenoid-quinone biosynthesis; Cysteine and methionine metabolism; Carotenoid biosynthesis; Sesquiterpenoid and triterpenoid biosynthesis
